Pathway: Lysosome - Ceratina calcarata (carpenter bee)
KEGG pathway ccal04142
Organism: Ceratina calcarata (carpenter bee) (Eukaryotes > Animals > Insects > Hymenoptera)
The steps and any description are KEGG's general ones. This genome's genes are matched to them by orthology.
Class: Cellular Processes > Transport and catabolism

## Genes
  Chc (108631504): clathrin heavy chain [K04646]
  AP-2alpha (108632766): AP-2 complex subunit alpha [K11824]
  AP-2mu (108623501): AP-2 complex subunit mu [K11826]
  AP-2sigma (108630691): AP-2 complex subunit sigma isoform X1 [K11827]
  garnet (108625056): AP-3 complex subunit delta-1 isoform X1 [K12396]
  rb (108622438): AP-3 complex subunit beta-2 [K12397]
  carmine (108631496): AP-3 complex subunit mu-1 [K12398]
  108626486: AP-3 complex subunit sigma-2 [K12399]
  108626487: AP-3 complex subunit sigma-2-like [K12399]
  Blos1 (108629095): biogenesis of lysosome-related organelles complex 1 subunit 1-like [K20185]
  108631781: biogenesis of lysosome-related organelles complex 1 subunit 1-like [K20185]
  Blos2 (108623742): biogenesis of lysosome-related organelles complex 1 subunit 2 [K16750]
  108623050: uncharacterized protein LOC108623050 [K20186]
  Blos4 (108631567): biogenesis of lysosome-related organelles complex 1 subunit 4-like [K08366]
  Muted (108629566): biogenesis of lysosome-related organelles complex 1 subunit 5 [K20187]
  Pldn (108627742): biogenesis of lysosome-related organelles complex 1 subunit 6-like [K20188]
  Snapin (108626540): SNAPIN protein homolog [K20002]
  108627159: dysbindin protein homolog [K20189]
  108627160: dysbindin protein homolog [K20189]
  Snap29 (108630565): synaptosomal-associated protein 29 [K08509]
  Syx17 (108632176): syntaxin-17 [K08491]
  108623238: formylglycine-generating enzyme [K13444; EC 1.8.3.7]
  Gnptab (108631356): N-acetylglucosamine-1-phosphotransferase subunits alpha/beta [K08239; EC 2.7.8.17]
  Lerp (108628202): cation-independent mannose-6-phosphate receptor isoform X1 [K06564]
  108630183: cation-dependent mannose-6-phosphate receptor-like [K10089]
  AP-1gamma (108628957): AP-1 complex subunit gamma-1 isoform X2 [K12391]
  AP-1-2beta (108631915): AP-1 complex subunit beta-1 isoform X1 [K12392]
  AP-1mu (108624715): AP-1 complex subunit mu-1 [K12393]
  AP-1sigma (108631867): AP-1 complex subunit sigma-2 isoform X1 [K12394]
  Gga (108624638): ADP-ribosylation factor-binding protein GGA3 [K12404]
  SPG11 (108630814): LOW QUALITY PROTEIN: spatacsin [K19026]
  Sptz (108626715): uncharacterized protein LOC108626715 [K19027]
  Cln3 (108631554): battenin [K12389]
  108625311: vacuolar protein sorting-associated protein 29 [K18467]
  Vps29 (108625848): vacuolar protein sorting-associated protein 29 [K18467]
  108624183: vacuolar protein sorting-associated protein 35 isoform X4 [K18468]
  Vps26 (108627598): vacuolar protein sorting-associated protein 26B-like [K18466]
  Rab7 (108626100): ras-related protein rab7 [K07897; EC 3.6.5.2]
  Plekhm1 (108632405): pleckstrin homology domain-containing family M member 1 [K23282]
  108623939: V-type proton ATPase catalytic subunit [K02145; EC 7.1.2.2]
  Vha55 (108628808): V-type proton ATPase subunit [K02147]
  Vha44 (108632003): V-type proton ATPase subunit [K02148]
